Heme synthesis in Bacteroides fragilis ERR1022457
Subsystem of AGORA2 Bacteroides fragilis ERR1022457, a genome-scale metabolic model of Bacteroides fragilis ERR1022457, version 2.01. It holds 5 reactions and 1 gene.

1. Coproporphyrinogen Oxidase (O2 Required), EC 1.3.3.3
   Coproporphyrinogen III + 2 H+ + O2 → 2 CO2 + 2 H2O + Protoporphyrinogen IX  (cytosol)
   Genes: ERR1022457.contigs.RAST.CDS.1848

2. glutamate-1-semialdehyde aminotransferase, EC 5.4.3.8
   L-Glutamate 1-semialdehyde ⇌ 5-Amino-4-oxopentanoate  (cytosol)

3. Porphobilinogen Synthase, EC 4.2.1.24
   2 5-Amino-4-oxopentanoate → 2 H2O + H+ + Porphobilinogen  (cytosol)

4. Hydroxymethylbilane Synthase, EC 2.5.1.61, 4.3.1.8
   H2O + 4 Porphobilinogen → Hydroxymethylbilane + 4 Ammonium  (cytosol)

5. Uroporphyrinogen-Iii Synthase, EC 4.2.1.75
   Hydroxymethylbilane → H2O + Uroporphyrinogen III  (cytosol)